Glyoxylate and dicarboxylate metabolism - Maridesulfovibrio salexigens
KEGG pathway dsa00630
Organism: Maridesulfovibrio salexigens (Prokaryotes > Bacteria > Thermodesulfobacteriota > Maridesulfovibrio)
The steps and any description are KEGG's general ones. This genome's genes are matched to them by orthology.
Class: Metabolism > Carbohydrate metabolism

Reactions:
* 2-Phosphoglycolate => Glycolate. 2-Phosphoglycolate + H2O <=> Glycolate + Orthophosphate (R01334, EC 3.1.3.18). Catalysed by phosphoglycolate phosphatase: Desal_0495.
* Glycolate + Oxygen <=> Glyoxylate + Hydrogen peroxide (R00475, EC 1.1.3.15). Catalysed by glycolate dehydrogenase FAD-linked subunit: Desal_0210, Desal_2572; glycolate dehydrogenase iron-sulfur subunit: Desal_0211, Desal_2571.
* Glyoxylate + L-Glutamate => 2-Oxoglutarate + Glycine. Glycine + 2-Oxoglutarate <=> Glyoxylate + L-Glutamate (R00372, EC 2.6.1.-). Catalysed by 2-aminoadipate transaminase: Desal_1473.
* Glyoxylate => Glycine. L-Alanine + Glyoxylate <=> Pyruvate + Glycine (R00369, EC 2.6.1.-). Catalysed by 2-aminoadipate transaminase: Desal_1473.
* Glycine => L-Serine. 5,10-Methylenetetrahydrofolate + Glycine + H2O <=> Tetrahydrofolate + L-Serine (R00945, EC 2.1.2.1). Catalysed by glycine hydroxymethyltransferase: Desal_0657, Desal_1305.
* Hydroxypyruvate => D-Glycerate. D-Glycerate + NAD+ <=> Hydroxypyruvate + NADH + H+ (R01388, EC 1.1.1.29). Catalysed by glycerate dehydrogenase: Desal_2628.
* Glycine => Ammonia. Glycine + Tetrahydrofolate + NAD+ <=> 5,10-Methylenetetrahydrofolate + Ammonia + CO2 + NADH + H+ (R01221, EC 1.4.1.27). Catalysed by glycine cleavage system P protein (glycine dehydrogenase) subunit 1: Desal_2995; glycine cleavage system P protein (glycine dehydrogenase) subunit 2: Desal_2996; dihydrolipoyl dehydrogenase: Desal_2997, Desal_3027; glycine cleavage system T protein (aminomethyltransferase): Desal_1927; glycine cleavage system H protein: Desal_2994, Desal_3026.
* Acetyl-CoA + Oxaloacetate <=> Citrate. Citrate + CoA <=> Acetyl-CoA + H2O + Oxaloacetate (R00351, EC 2.3.3.1). Catalysed by citrate synthase: Desal_0827.
* Formate <=> CO2. Formate + NAD+ <=> H+ + CO2 + NADH (R00519, EC 1.17.1.9). Catalysed by formate dehydrogenase major subunit: Desal_1924, Desal_2659; formate dehydrogenase iron-sulfur subunit: Desal_1923, Desal_2658, Desal_0829, Desal_1377; formate dehydrogenase subunit gamma: Desal_0373.
* Glycolate => Glyoxylate. Glycolate + Acceptor <=> Glyoxylate + Reduced acceptor (R00476, EC 1.1.99.14). Catalysed by glycolate dehydrogenase FAD-linked subunit: Desal_0210, Desal_2572; glycolate dehydrogenase iron-sulfur subunit: Desal_0211, Desal_2571.
* Glycolate <=> Glyoxylate. Glycolate + NAD+ <=> Glyoxylate + NADH + H+ (R00717, EC 1.1.1.29). Catalysed by glycerate dehydrogenase: Desal_2628.
* L-Glutamate => L-Glutamine. ATP + L-Glutamate + Ammonia <=> ADP + Orthophosphate + L-Glutamine (R00253, EC 6.3.1.2). Catalysed by glutamine synthetase: Desal_2290, Desal_3792.
* D-Glycerate => 2-Phospho-D-glycerate. D-Glycerate + ATP <=> 2-Phospho-D-glycerate + ADP (R08572, EC 2.7.1.165). Catalysed by glycerate 2-kinase: Desal_0037.
* Acetate => Acetyl-CoA. ATP + Acetate + CoA <=> AMP + Diphosphate + Acetyl-CoA (R00235, EC 6.2.1.1). Catalysed by acetyl-CoA synthetase: Desal_0092, Desal_0152, Desal_2829, Desal_3683.
* N-Formylderivatives => Formate. 10-Formyltetrahydrofolate + H2O <=> Formate + Tetrahydrofolate (R00944, EC 3.5.1.10). Catalysed by formyltetrahydrofolate deformylase: Desal_2950.

Other genes on the map:
* Desal_2403: HAD-superfamily hydrolase, subfamily IA, variant 1

Compounds on the reference map, across all species:
Oxygen; CO2; Ammonia; Pyruvate; Acetyl-CoA; L-Glutamate; 2-Oxoglutarate; Hydrogen peroxide; Oxaloacetate; Glycine; Succinate; Glyoxylate; Formate; L-Glutamine; L-Serine; Succinyl-CoA; Propanoyl-CoA; Butanoyl-CoA; (S)-Malate; Citrate; Glycolate; Hydroxypyruvate; 3-Phospho-D-glycerate; Oxalate; D-Glycerate; Glycolaldehyde; Isocitrate; Oxalyl-CoA; Acetoacetyl-CoA; cis-Aconitate; meso-Tartaric acid; (S)-Methylmalonyl-CoA; Formyl-CoA; Crotonoyl-CoA; Pentanoyl-CoA; (R,R)-Tartaric acid; Dihydroxyfumarate; 2-Phosphoglycolate; 4-Hydroxy-2-oxoglutarate; 2-Hydroxy-3-oxopropanoate; D-Ribulose 1,5-bisphosphate; (R)-Methylmalonyl-CoA; Ethylene glycol; 3-Ethylmalate; 3-Oxalomalate; 3-Propylmalate; Formyl phosphate; 2-Hydroxy-3-oxoadipate; 2-Hydroxy-3-oxosuccinate; trans-2,3-Epoxysuccinate; (R)-3-Hydroxybutanoyl-CoA; L-Malyl-CoA; L-erythro-3-Methylmalyl-CoA; 2-Methylfumaryl-CoA; N-Formylderivatives; (2S)-Ethylmalonyl-CoA; (2S)-Methylsuccinyl-CoA; (2R)-Ethylmalonyl-CoA

Modules complete in this genome:
* Glycine cleavage system (M00621)
